One subsystem of EMBL GEMs Solimonas aquatica DSM 25927, a genome-scale metabolic model of Solimonas aquatica DSM 25927: 5 reactions and 2 genes.
The model file names no subsystems; reactions are grouped by the subsystem or pathway that their identifiers have in BiGG, VMH, KEGG or MetaCyc, so a group may be only a fragment of its pathway.

1. Acetyl CoA C acyltransferase  decanoyl CoA, EC 2.3.1.16
   Acetyl-CoA + Decanoyl CoA <-> 3-Oxododecanoyl-CoA + CoA  (cytosol)

2. Acetyl CoA C acyltransferase  dodecanoyl CoA
   Acetyl-CoA + Dodecanoyl CoA n C120CoA <-> 3-Oxotetradecanoyl-CoA + CoA  (cytosol)

3. Acyl CoA dehydrogenase  2 methylbutnoyl CoA, EC 1.3.99.2
   O2 + 2 2-Methylbutanoyl-CoA -> 2 H2O + 2 Trans-2-Methylbut-2-enoyl-CoA  (cytosol)
   Genes: WP_093280659.1 or WP_093287838.1

4. Acyl CoA dehydrogenase  decanoyl CoA, EC 1.1.1, 1.3.99.3
   NAD+ + Decanoyl CoA <-> Trans-Dec-2-enoyl-CoA + H+ + NADH  (cytosol)
   Genes: WP_093280659.1

5. Acyl CoA dehydrogenase  dodecanoyl CoA
   NAD+ + Dodecanoyl CoA n C120CoA <-> H+ + NADH + Trans Dodec 2 enoyl CoA  (cytosol)
   Genes: WP_093280659.1

Subsystem: Lipids